# Caprolactam degradation - Comamonas odontotermitis
KEGG pathway codo00930
Organism: Comamonas odontotermitis (Prokaryotes > Bacteria > Betaproteobacteria > Comamonas)
Genes are placed on KEGG's reference pathway by orthology. The organism may not use every step.
Class: Metabolism > Xenobiotics biodegradation and metabolism

Reactions
* Adipyl-CoA => 5-Carboxy-2-pentenoyl-CoA. Adipyl-CoA + FAD <=> 5-Carboxy-2-pentenoyl-CoA + FADH2 (R06943, EC 1.3.99.-). Catalysed by acyl-CoA dehydrogenase: LAD35_00835.
* 5-Carboxy-2-pentenoyl-CoA => (3S)-3-Hydroxyadipyl-CoA. 5-Carboxy-2-pentenoyl-CoA + H2O <=> (3S)-3-Hydroxyadipyl-CoA (R06942, EC 4.2.1.17). Catalysed by enoyl-CoA hydratase: LAD35_03520.
